A KEGG organism pathway
Organism: Glaciimonas sp. PAMC28666 (Prokaryotes > Bacteria > Betaproteobacteria > Glaciimonas)
Derived from the reference map by orthology, which does not show that the pathway is active here.

[Reaction sequence 1]
1) D-Fructose 6-phosphate <=> D-Mannose 6-phosphate. D-Mannose 6-phosphate <=> D-Fructose 6-phosphate (R00772, EC 5.3.1.8). Catalysed by mannose-1-phosphate guanylyltransferase / mannose-6-phosphate isomerase: JQN73_10285, JQN73_10495, JQN73_13830, JQN73_17605.
2) D-Mannose 6-phosphate <=> D-Mannose 1-phosphate (R01818, EC 5.4.2.8). Catalysed by phosphomannomutase / phosphoglucomutase: JQN73_12445.
3) D-Mannose 1-phosphate => GDP-mannose. GTP + D-Mannose 1-phosphate <=> Diphosphate + GDP-mannose (R00885, EC 2.7.7.13). Catalysed by mannose-1-phosphate guanylyltransferase: JQN73_13825, JQN73_17600; mannose-1-phosphate guanylyltransferase / mannose-6-phosphate isomerase: JQN73_10285, JQN73_10495, JQN73_13830, JQN73_17605.

[Reaction sequence 2]
1) GDP-mannose => GDP-4-dehydro-6-deoxy-D-mannose. GDP-mannose <=> GDP-4-dehydro-6-deoxy-D-mannose + H2O (R00888, EC 4.2.1.47). Catalysed by GDPmannose 4,6-dehydratase: gmd (JQN73_10330).
2) GDP-4-dehydro-6-deoxy-D-mannose => GDP-6-deoxy-D-talose. GDP-6-deoxy-D-talose + NAD+ <=> GDP-4-dehydro-6-deoxy-D-mannose + NADH + H+ (R03396, EC 1.1.1.135). Catalysed by GDP-6-deoxy-D-talose 4-dehydrogenase: JQN73_10335. Alternatively: GDP-6-deoxy-D-talose + NADP+ <=> GDP-4-dehydro-6-deoxy-D-mannose + NADPH + H+ (R03398, EC 1.1.1.135). Catalysed by GDP-6-deoxy-D-talose 4-dehydrogenase: JQN73_10335.

[Further reactions]
* D-Fructose => D-Fructose 6-phosphate. ATP + D-Fructose <=> ADP + D-Fructose 6-phosphate (R00760, EC 2.7.1.4). Catalysed by fructokinase: JQN73_13680.
* D-Fructose 6-phosphate => D-Fructose 1,6-bisphosphate. ATP + D-Fructose 6-phosphate <=> ADP + D-Fructose 1,6-bisphosphate (R00756, EC 2.7.1.11). Catalysed by ATP-dependent phosphofructokinase / diphosphate-dependent phosphofructokinase: JQN73_09385.
* D-Fructose 1,6-bisphosphate => D-Fructose 6-phosphate. D-Fructose 1,6-bisphosphate + H2O <=> D-Fructose 6-phosphate + Orthophosphate (R00762, EC 3.1.3.11). Catalysed by fructose-1,6-bisphosphatase I: JQN73_04740.
* D-Fructose 6-phosphate <=> D-Fructose 1,6-bisphosphate. Diphosphate + D-Fructose 6-phosphate <=> Orthophosphate + D-Fructose 1,6-bisphosphate (R00764, EC 2.7.1.90). Catalysed by ATP-dependent phosphofructokinase / diphosphate-dependent phosphofructokinase: JQN73_09385.
* D-Fructose 1,6-bisphosphate <=> D-Glyceraldehyde 3-phosphate. D-Fructose 1,6-bisphosphate <=> Glycerone phosphate + D-Glyceraldehyde 3-phosphate (R01068, EC 4.1.2.13). Catalysed by fructose-bisphosphate aldolase, class I: JQN73_21565; fructose-bisphosphate aldolase, class II: JQN73_05775.
* D-Glyceraldehyde 3-phosphate <=> Glycerone phosphate (R01015, EC 5.3.1.1). Catalysed by triosephosphate isomerase (TIM): JQN73_01975.
* D-Fructose 1-phosphate <=> Glycerone phosphate + D-Glyceraldehyde (R02568, EC 4.1.2.13). Catalysed by fructose-bisphosphate aldolase, class I: JQN73_21565; fructose-bisphosphate aldolase, class II: JQN73_05775.
* D-Mannose => D-Mannose 6-phosphate. Protein N(pi)-phospho-L-histidine + D-Mannose <=> Protein histidine + D-Mannose 6-phosphate (R02630, EC 2.7.1.191). Catalysed by mannose PTS system EIIA component: JQN73_07655.
* L-Rhamnose <=> L-Rhamnulose (R02437, EC 5.3.1.14). Catalysed by L-rhamnose isomerase / sugar isomerase: rhaI (JQN73_21515).
* 2,4-Diketo-3-deoxy-L-fuconate => (S)-Lactate. 2,4-Diketo-3-deoxy-L-fuconate + H2O <=> (S)-Lactate + Pyruvate (R10691, EC 3.7.1.26). Catalysed by 2,4-didehydro-3-deoxy-L-rhamnonate hydrolase: JQN73_16500, JQN73_20325, JQN73_20920.
* L-Sorbose => D-Sorbitol. D-Sorbitol + FAD <=> FADH2 + L-Sorbose (R02925, EC 1.1.99.21). Catalysed by D-sorbitol/glycerol dehydrogenase (acceptor) large subunit: JQN73_19105.
* alpha-D-Glucose <=> D-Fructose (R00878, EC 5.3.1.5). Catalysed by xylose isomerase: xylA (JQN73_09630).
* D-Allose 6-phosphate <=> D-Allulose 6-phosphate (R09030, EC 5.3.1.6). Catalysed by ribose 5-phosphate isomerase B: rpiB (JQN73_16385).
* 2-Dehydro-3-deoxy-L-fuconate => 2,4-Diketo-3-deoxy-L-fuconate. 2-Dehydro-3-deoxy-L-fuconate + NAD+ <=> 2,4-Diketo-3-deoxy-L-fuconate + NADH + H+ (R10690, EC 1.1.1.434). Catalysed by 2-dehydro-3-deoxy-L-fuconate 4-dehydrogenase: JQN73_20330.
* Mannitol <=> D-Fructose. Mannitol + NAD+ <=> D-Fructose + NADH + H+ (R00868, EC 1.1.1.11). Catalysed by D-arabinitol 4-dehydrogenase: JQN73_19110.
* D-Mannitol 1-phosphate <=> Mannitol. D-Mannitol 1-phosphate + H2O <=> Mannitol + Orthophosphate (R02167, EC 3.1.3.22). Catalysed by mannitol-1-/sugar-/sorbitol-6-phosphatase: JQN73_13640, JQN73_20940.

Name of this pathway: Fructose and mannose metabolism - Glaciimonas sp. PAMC28666
KEGG pathway glc00051
Class: Metabolism > Carbohydrate metabolism

[Modules complete in this genome]
* GDP-Man biosynthesis, Fru-6P => GDP-Man (M01000)
* GDP-6-deoxy-Tal biosynthesis, GDP-Man => GDP-6-deoxy-Tal (M01019)
